Pathway: Sulfur metabolism - Spirosoma pollinicola
KEGG pathway spir00920
Organism: Spirosoma pollinicola (Prokaryotes > Bacteria > Bacteroidota > Spirosoma)
The steps and any description are KEGG's general ones. This genome's genes are matched to them by orthology.
Class: Metabolism > Energy metabolism

Sulfur is an essential element for life and the metabolism of organic sulfur compounds plays an important role in the global sulfur cycle. Sulfur occurs in various oxidation states ranging from +6 in sulfate to -2 in sulfide (H2S). Sulfate reduction can occur in both an energy consuming assimilatory pathway and an energy producing dissimilatory pathway. The assimilatory pathway, which is found in a wide range of organisms, produces reduced sulfur compounds for the biosynthesis of S-containing amino acids and does not lead to direct excretion of sulfide. In the dissimilatory pathway, which is restricted to obligatory anaerobic bacterial and archaeal lineages, sulfate (or sulfur) is the terminal electron acceptor of the respiratory chain producing large quantities of inorganic sulfide. Both pathways start from the activation of sulfate by reaction with ATP to form adenylyl sulfate (APS). In the assimilatory pathway APS is converted to 3'-phosphoadenylyl sulfate (PAPS) and then reduced to sulfite, and sulfite is further reduced to sulfide by the assimilatory sulfite reductase. In the dissimilatory pathway APS is directly reduced to sulfite, and sulfite is further reduced to sulfide by the dissimilatory sulfite reductase. The capacity for oxidation of sulfur is quite widespread among bacteria and archaea, comprising phototrophs and chemolithoautotrophs. The SOX (sulfur-oxidation) system is a well-known sulfur oxidation pathway and is found in both photosynthetic and non-photosynthetic sulfur-oxidizing bacteria. Green sulfur bacteria and purple sulfur bacteria carry out anoxygenic photosynthesis with reduced sulfur compounds such as sulfide and elemental sulfur, as well as thiosulfate (in some species with the SOX system), as the electron donor for photoautotrophic growth. In some chemolithoautotrophic sulfur oxidizers (such as Thiobacillus denitrificans), it has been suggested that dissimilatory sulfur reduction enzymes operate in the reverse direction, forming a sulfur oxidation pathway from sulfite to APS and then to sulfate.

Assimilatory sulfate reduction, sulfate => H2S (module M00176, partly present)
1. Sulfate <=> Adenylyl sulfate. ATP + Sulfate <=> Diphosphate + Adenylyl sulfate (R00529, EC 2.7.7.4). Catalysed by sulfate adenylyltransferase subunit 1: CWM47_13910; sulfate adenylyltransferase subunit 2: CWM47_13920.
2. Adenylyl sulfate => 3'-Phosphoadenylyl sulfate. Reaction R00509. No gene is listed for this step.
3. 3'-Phosphoadenylyl sulfate => Sulfite. Thioredoxin + 3'-Phosphoadenylyl sulfate <=> Thioredoxin disulfide + Sulfite + Adenosine 3',5'-bisphosphate (R02021, EC 1.8.4.8). Catalysed by phosphoadenosine phosphosulfate reductase: CWM47_13925.
4. Sulfite <=> Hydrogen sulfide. Hydrogen sulfide + 3 NADP+ + 3 H2O <=> Sulfite + 3 NADPH + 3 H+ (R00858, EC 1.8.1.2). Catalysed by sulfite reductase (NADPH) flavoprotein alpha-component: CWM47_18370. Alternatively: Hydrogen sulfide + 6 Oxidized ferredoxin + 3 H2O <=> Sulfite + 6 Reduced ferredoxin + 6 H+ (R00859, EC 1.8.7.1). Catalysed by sulfite reductase (ferredoxin): CWM47_14660.

Further reactions
- 3'-Phosphoadenylyl sulfate => Adenylyl sulfate. 3'-Phosphoadenylyl sulfate + H2O <=> Adenylyl sulfate + Orthophosphate (R00508, EC 3.1.3.7). Catalysed by bifunctional oligoribonuclease and PAP phosphatase NrnA: CWM47_27190.
- Sulfite => Sulfate. Sulfite + Oxygen + H2O <=> Sulfate + Hydrogen peroxide (R00533, EC 1.8.3.1). Catalysed by sulfite oxidase: CWM47_22500.

Other genes on the map
- CWM47_26640: cytochrome

Modules complete in this genome
- Cysteine biosynthesis, serine => cysteine (M00021)
